AMP biosynthesis via salvage pathway in Rhodococcoides kyotonense

Class: Purine metabolism. Proteins placed by automatic annotation (unreviewed entries).

Sub-pathway: AMP from ADP
Step 1 of 1: adenylate kinase (EC 2.7.4.3). Genes: adk (A3K89_14150, A0A177Y6B1), adk (SAMN05421642_12071, A0A239MR63)
  AMP + ATP = 2 ADP [RHEA:12973]

Sub-pathway: AMP from adenine
Step 1 of 1: adenine phosphoribosyltransferase (EC 2.4.2.7). Genes: apt (A3K89_02695, A0A177YG92), apt (SAMN05421642_101208, A0A239CV66)
  AMP + diphosphate = 5-phospho-alpha-D-ribose 1-diphosphate + adenine [RHEA:16609]
